L-isoleucine biosynthesis in Methanothrix harundinacea 6Ac

Class: Amino-acid biosynthesis. Proteins placed by automatic annotation (unreviewed entries).

Sub-pathway: 2-oxobutanoate from pyruvate
Step 1 of 3: (R)-citramalate synthase (EC 2.3.3.21). Genes: cimA (Mhar_1016, G7WM10)
  pyruvate + acetyl-CoA + H2O = (3R)-citramalate + CoA + H(+) [RHEA:19045]

Sub-pathway: L-isoleucine from 2-oxobutanoate
Step 1 of 4: acetolactate synthase (EC 2.2.1.6). Genes: Mhar_1017 (G7WM11), Mhar_1018 (G7WM12)
  2 pyruvate + H(+) = (2S)-2-acetolactate + CO2 [RHEA:25249]
Step 2 of 4: ketol-acid reductoisomerase (NADP(+)) (EC 1.1.1.86); ketol-acid reductoisomerase [NAD(P)(+)] (EC 1.1.1.383); ketol-acid reductoisomerase (NAD(+)) (EC 1.1.1.382). Genes: ilvC (Mhar_1019, G7WM13)
  (2R)-2,3-dihydroxy-3-methylbutanoate + NADP(+) = (2S)-2-acetolactate + NADPH + H(+) [RHEA:22068]
  (2R,3R)-2,3-dihydroxy-3-methylpentanoate + NADP(+) = (S)-2-ethyl-2-hydroxy-3-oxobutanoate + NADPH + H(+) [RHEA:13493]
  (2R)-2,3-dihydroxy-3-methylbutanoate + NAD(+) = (2S)-2-acetolactate + NADH + H(+) [RHEA:30627]
Step 3 of 4: dihydroxy-acid dehydratase (EC 4.2.1.9). Genes: ilvD (Mhar_0558, G7WN80)
  (2R,3R)-2,3-dihydroxy-3-methylpentanoate = (S)-3-methyl-2-oxopentanoate + H2O [RHEA:27694]
  (2R)-2,3-dihydroxy-3-methylbutanoate = 3-methyl-2-oxobutanoate + H2O [RHEA:24809]
Step 4 of 4: branched-chain-amino-acid transaminase (EC 2.6.1.42). Genes: ilvE (Mhar_1383, G7WKC0)
  L-valine + 2-oxoglutarate = 3-methyl-2-oxobutanoate + L-glutamate [RHEA:24813]
  L-isoleucine + 2-oxoglutarate = (S)-3-methyl-2-oxopentanoate + L-glutamate [RHEA:24801]
  L-leucine + 2-oxoglutarate = 4-methyl-2-oxopentanoate + L-glutamate [RHEA:18321]
